Agmatine biosynthesis in Nostoc sphaeroides CCNUC1

Class: Amine and polyamine biosynthesis. Proteins placed by automatic annotation (unreviewed entries).

Sub-pathway: agmatine from L-arginine
Step 1 of 1: arginine decarboxylase (EC 4.1.1.19). Genes: speA (GXM_01528, A0A5P8VUJ1)
  L-arginine + H(+) = agmatine + CO2 [RHEA:17641]
